Thiamine biosynthesis in Polaribacter MED152

Genome GCF_000152945.2 (Bacteroidota); 2 of 11 orthologous groups present.

- ThiL, Thiamine monophosphate kinase (COG0611; EC 2.7.4.16): MED152_RS08010 (WP_015481360.1, 347 aa)
- ThiN, Thiamine pyrophosphokinase (COG1564; EC 2.7.6.2): MED152_RS11195 (WP_015481999.1, 201 aa)
Not found in this genome: ThiC (COG0422), ThiD (COG0351), ThiS (COG2104), ThiE (COG0352), ThiI (COG0301), ThiG (COG2022), ThiH (COG1060), ThiM (COG2145), ThiR (COG1992)
